Peroxisome - Cyphomyrmex costatus
KEGG pathway ccoa04146
Organism: Cyphomyrmex costatus (Eukaryotes > Animals > Insects > Hymenoptera)
Genes are placed on KEGG's reference pathway by orthology. The organism may not use every step.
Only part of this genome's gene assignments is listed here.
Class: Cellular Processes > Transport and catabolism

Peroxisomes are essential organelles that play a key role in redox signalling and lipid homeostasis. They contribute to many crucial metabolic processes such as fatty acid oxidation, biosynthesis of ether lipids and free radical detoxification. The biogenesis of peroxisomes starts with the early peroxins PEX3, PEX16 and PEX19 and proceeds via several steps. The import of membrane proteins into peroxisomes needs PEX19 for recognition, targeting and insertion via docking at PEX3. Matrix proteins in the cytosol are recognized by peroxisomal targeting signals (PTS) and transported to the docking complex at the peroxisomal membrane. Peroxisomes' deficiencies lead to severe and often fatal inherited peroxisomal disorders (PD). PDs are usually classified in two groups. The first group is disorders of peroxisome biogenesis which include Zellweger syndrome, and the second group is single peroxisomal enzyme deficiencies.

Interactions and regulation (reference wiring, genes placed by orthology):
  Pex1 is linked to Pex6 (relation type not given).
  Pex13 is linked to Pex14 (relation type not given).
  Pex5 is linked to Pex14 (relation type not given).

Genes:
  Idh (108779859): isocitrate dehydrogenase [K00031; EC 1.1.1.42]
  108773237: indole-3-acetaldehyde oxidase-like [K00106; EC 1.17.1.4, 1.17.3.2]
  108773240: xanthine dehydrogenase/oxidase-like [K00106; EC 1.17.1.4, 1.17.3.2]
  108775815: xanthine dehydrogenase 2-like [K00106; EC 1.17.1.4, 1.17.3.2]
  108775817: xanthine dehydrogenase/oxidase-like [K00106; EC 1.17.1.4, 1.17.3.2]
  108779633: xanthine dehydrogenase-like [K00106; EC 1.17.1.4, 1.17.3.2]
  108779643: xanthine dehydrogenase 2-like [K00106; EC 1.17.1.4, 1.17.3.2]
  108781156: LOW QUALITY PROTEIN: xanthine dehydrogenase/oxidase-like [K00106; EC 1.17.1.4, 1.17.3.2]
  108783504: LOW QUALITY PROTEIN: indole-3-acetaldehyde oxidase-like [K00106; EC 1.17.1.4, 1.17.3.2]
  108782184: phytanoyl-CoA hydroxylase [K00477; EC 1.14.11.18]
  108778164: carnitine O-acetyltransferase [K00624; EC 2.3.1.7]
  Dhap-at (108772550): glyceronephosphate O-acyltransferase [K00649; EC 2.3.1.42]
  Agps (108781166): alkyldihydroxyacetonephosphate synthase [K00803; EC 2.5.1.26]
  108780990: malonyl-CoA decarboxylase [K01578; EC 4.1.1.9]
  Hmgcl (108781568): hydroxymethylglutaryl-CoA lyase [K01640; EC 4.1.3.4]
  Amacr (108771597): alpha-methylacyl-CoA racemase [K01796; EC 5.1.99.4]
  Cat (108782281): catalase [K03781; EC 1.11.1.6]
  Sod2 (108780604): superoxide dismutase, Fe-Mn family [K04564; EC 1.15.1.1]
  108781533: superoxide dismutase [Cu-Zn]-like [K04565; EC 1.15.1.1]
  ABCD (108782992): ATP-binding cassette, subfamily D (ALD), member 2 [K05676; EC 7.6.2.4]
  Pmp70 (108781016): ATP-binding cassette, subfamily D (ALD), member 3 [K05677; EC 7.6.2.4]
  Pex2 (108782853): peroxin-2 [K06664; EC 2.3.2.27, 2.3.2.36]
  ScpX (108780797): sterol carrier protein 2 [K08764; EC 2.3.1.176]
  Dhrs4 (108772466): dehydrogenase/reductase SDR family member 4 [K11147; EC 1.1.-.-]
  Hao (108780586): (S)-2-hydroxy-acid oxidase [K11517; EC 1.1.3.15]
  Hacl (108776126): 2-hydroxyacyl-CoA lyase [K12261; EC 4.1.2.63]
  Mfe2 (108772986): (3R)-3-hydroxyacyl-CoA dehydrogenase / 3a,7a,12a-trihydroxy-5b-cholest-24-enoyl-CoA hydratase / enoyl-CoA hydratase 2 [K12405; EC 1.1.1.-, 4.2.1.107, 4.2.1.119]
  Pmvk (108779623): phosphomevalonate kinase [K13273; EC 2.7.4.2]
  Prx2 (108778668): peroxiredoxin 1 [K13279; EC 1.11.1.24]
  Pex16 (108772587): peroxin-16 [K13335]
  Pex3 (108781524): peroxin-3 [K13336]
  Pex19 (108781115): peroxin-19 [K13337]
  Pex1 (108777522): peroxin-1 [K13338; EC 3.6.4.-]
  Pex6 (108775415): peroxin-6 [K13339; EC 3.6.4.-]
  Pex5 (108772766): peroxin-5 [K13342]
  Pex14 (108772845): peroxin-14 [K13343]
  Pex13 (108776312): peroxin-13 [K13344]
  Pex12 (108775545): peroxin-12 [K13345]
  Pex10 (108773765): peroxin-10 [K13346; EC 2.3.2.27]
  108780168: peroxisomal membrane protein 2 [K13347]
  Pex11ab (108783210): peroxin-11B [K13352]
  Pex11c (108777735): peroxin-11C [K13353]
  PMP34 (108775205): solute carrier family 25 (peroxisomal adenine nucleotide transporter), member 17 [K13354]
  108772837: acyl-coenzyme A diphosphatase NUDT19, mitochondrial [K13355; EC 3.6.1.77]
